Organism: Gloeocapsopsis dulcis AAB1 = 1H9. Proteins placed by automatic annotation (unreviewed entries).

Sub-pathway: FAD from FMN
Step 1 of 1: FAD synthase (EC 2.7.7.2); riboflavin kinase (EC 2.7.1.26). Genes: BWI75_08075 (A0A6N8FT79)
  FMN + ATP + H(+) = FAD + diphosphate [RHEA:17237]
  riboflavin + ATP = FMN + ADP + H(+) [RHEA:14357]

Pathway: FAD biosynthesis (cofactor biosynthesis) in Gloeocapsopsis dulcis AAB1 = 1H9.
